A KEGG organism pathway
Organism: Astyanax mexicanus (Mexican tetra) (Eukaryotes > Animals > Fishes > Characiformes)
Derived from the reference map by orthology, which does not show that the pathway is active here.

[Interactions and regulation (reference wiring, genes placed by orthology)]
- fadd activates casp22 group (casp22, casp8, casp10, 103035342 [CASP8], 103036076 [CASP8]).
- casp22 group activates casp7.
- bcl2l11 inhibits bcl2a/bcl2b/bcl2l1.
- bcl2a/bcl2b/bcl2l1 inhibits 103023787 [BAX] group (103023787 [BAX], 103025681 [BAX], 103042396 [BAX], zgc:153993).
- diabloa/diablob inhibits birc2 group (birc2, xiap, birc5a, birc5b, 111192978 [BIRC5]).
- birc2 group inhibits casp9, casp7 and casp3b/casp3a/111189829 [CASP3].
- casp9 activates casp7 and casp3b/casp3a/111189829 [CASP3].
- 103043568 [HTRA2] inhibits birc2 group.
- septin4b/103021587 [SEPT4]/103047659 [SEPT4] inhibits birc2 group.
- 103040542 [CYC] activates apaf1.
- apaf1 activates casp9.
- mapk8a group (mapk8a, mapk9, mapk8b, mapk10) indirectly activates apaf1.
- birc7 inhibits casp7.
- ngfrb/nradd/ngfra activates fadd.

[Genes]
- apaf1 (103032437): apoptotic protease-activating factor 1 isoform X1 [K02084]
- 103023787: apoptosis regulator BAX [K02159]
- 103025681: apoptosis regulator BAX isoform X1 [K02159]
- 103042396: apoptosis regulator BAX [K02159]
- zgc:153993 (103047816): apoptosis regulator BAX [K02159]
- bcl2a (103039548): apoptosis regulator Bcl-2a [K02161]
- bcl2b (103042278): apoptosis regulator Bcl-2 [K02161]
- casp3b (103025383): caspase-3b [K02187; EC 3.4.22.56]
- casp3a (103039001): caspase-3a [K02187; EC 3.4.22.56]
- 111189829: caspase-3-like [K02187; EC 3.4.22.56]
- fadd (103022073): protein FADD [K02373]
- boka (103021979): Bcl-2-related ovarian killer protein [K02561]
- bokb (103037271): Bcl-2-related ovarian killer protein [K02561]
- ngfrb (103033971): nerve growth factor receptor b [K02583]
- nradd (103045891): tumor necrosis factor receptor superfamily member 16 [K02583]
- ngfra (111191033): tumor necrosis factor receptor superfamily member 16 [K02583]
- casp7 (103041716): caspase-7 isoform X1 [K04397; EC 3.4.22.60]
- casp22 (103021896): caspase-8-like [K04398; EC 3.4.22.61]
- 103035342: caspase-8-like [K04398; EC 3.4.22.61]
- 103036076: caspase-7 [K04398; EC 3.4.22.61]
- casp8 (103036379): caspase-8 [K04398; EC 3.4.22.61]
- casp10 (103037118): caspase-8 isoform X1 [K04398; EC 3.4.22.61]
- casp9 (103034324): caspase-9 isoform X1 [K04399; EC 3.4.22.62]
- mapk8a (103034138): mitogen-activated protein kinase 8 isoform X3 [K04440; EC 2.7.11.24]
- mapk9 (103035319): mitogen-activated protein kinase 9 isoform X1 [K04440; EC 2.7.11.24]
- mapk8b (103040580): mitogen-activated protein kinase 8 isoform X1 [K04440; EC 2.7.11.24]
- mapk10 (103043065): mitogen-activated protein kinase 10 isoform X1 [K04440; EC 2.7.11.24]
- bcl2l1 (103038148): bcl-2-like protein 1 [K04570]
- xiap (103037921): E3 ubiquitin-protein ligase XIAP [K04725; EC 2.3.2.27]
- becn1 (103023868): beclin-1 [K08334]
- 103043568: serine protease HTRA2, mitochondrial [K08669; EC 3.4.21.108]
- birc5a (103025428): baculoviral IAP repeat-containing protein 5a [K08731]
- 111192978: baculoviral IAP repeat-containing protein 5.2-like [K08731]
- birc5b (111194016): baculoviral IAP repeat-containing protein 5b [K08731]
- 103040542: cytochrome c [K08738]
- diabloa (103028190): diablo, IAP-binding mitochondrial protein a [K10522]
- diablob (103032753): diablo, IAP-binding mitochondrial protein b [K10522]
- birc6 (103024424): baculoviral IAP repeat-containing protein 6 isoform X1 [K10586; EC 2.3.2.23]
- birc2 (103025481): baculoviral IAP repeat-containing protein 2 isoform X1 [K16060]
- birc7 (103036970): baculoviral IAP repeat-containing protein 7 isoform X1 [K16061]
- bcl2l11 (103047378): bcl-2-like protein 11 [K16341]
- 103021587: septin-5 isoform X1 [K16943]
- septin4b (103026494): septin 4b isoform X2 [K16943]
- 103047659: septin-5 isoform X3 [K16943]

The pathway described above: Apoptosis - multiple species - Astyanax mexicanus (Mexican tetra)
KEGG pathway amex04215
Class: Cellular Processes > Cell growth and death
